Glycogen biosynthesis in Marinobacter pelagius

Class: Glycan biosynthesis. Proteins placed by automatic annotation (unreviewed entries).

Member: glucose-1-phosphate adenylyltransferase (EC 2.7.7.27). Genes: glgC (SAMN04487961_3242, A0A1I4ZII4)
  alpha-D-glucose 1-phosphate + ATP + H(+) = ADP-alpha-D-glucose + diphosphate [RHEA:12120]
Member: starch synthase (EC 2.4.1.21). Genes: glgA (SAMN04487961_3240, A0A1I4ZIX1)
  [(1->4)-alpha-D-glucosyl](n) + ADP-alpha-D-glucose = [(1->4)-alpha-D-glucosyl](n+1) + ADP + H(+) [RHEA:18189]
Other members. Genes: glgB (SAMN04487961_3241, A0A1I4ZJA1)
